A KEGG organism pathway
Organism: Parafrankia sp. EAN1pec (Prokaryotes > Bacteria > Actinomycetota > Parafrankia)
The steps and any description are KEGG's general ones. This genome's genes are matched to them by orthology.

Reaction sequence 1
1) 5-Amino-6-(1-D-ribitylamino)uracil => 5-Amino-5-(4-hydroxybenzyl)-6-(D-ribitylimino)-5,6-dihydrouracil. 5-Amino-6-(1-D-ribitylamino)uracil + L-Tyrosine + S-Adenosyl-L-methionine <=> 5-Amino-5-(4-hydroxybenzyl)-6-(D-ribitylimino)-5,6-dihydrouracil + Iminoglycine + L-Methionine + 5'-Deoxyadenosine (R12161, EC 2.5.1.147). Catalysed by FO synthase: Franean1_5865.
2) 5-Amino-5-(4-hydroxybenzyl)-6-(D-ribitylimino)-5,6-dihydrouracil => 7,8-Didemethyl-8-hydroxy-5-deazariboflavin. 5-Amino-5-(4-hydroxybenzyl)-6-(D-ribitylimino)-5,6-dihydrouracil + S-Adenosyl-L-methionine <=> 7,8-Didemethyl-8-hydroxy-5-deazariboflavin + Ammonia + L-Methionine + 5'-Deoxyadenosine (R12162, EC 4.3.1.32). Catalysed by FO synthase: Franean1_5865.
3) New starting compound: (2S)-2-Phospholactate => (2S)-Lactyl-2-diphospho-5'-guanosine. (2S)-2-Phospholactate + GTP <=> (2S)-Lactyl-2-diphospho-5'-guanosine + Diphosphate (R09397, EC 2.7.7.68). Catalysed by 2-phospho-L-lactate/phosphoenolpyruvate guanylyltransferase: Franean1_1121.
4) (2S)-Lactyl-2-diphospho-5'-guanosine + 7,8-Didemethyl-8-hydroxy-5-deazariboflavin => Coenzyme F420-0. 7,8-Didemethyl-8-hydroxy-5-deazariboflavin + (2S)-Lactyl-2-diphospho-5'-guanosine <=> Coenzyme F420-0 + GMP (R09398, EC 2.7.8.28). Catalysed by LPPG:FO 2-phospho-L-lactate transferase: Franean1_5868.
5) Coenzyme F420-0 => Coenzyme F420-1. Coenzyme F420-0 + GTP + L-Glutamate <=> Coenzyme F420-1 + GDP + Orthophosphate (R09399, EC 6.3.2.31). Catalysed by dehydro coenzyme F420 reductase / coenzyme F420-0:L-glutamate ligase / coenzyme F420-1:gamma-L-glutamate ligase: Franean1_5869.
6) Coenzyme F420-1 => Coenzyme F420. Coenzyme F420-1 + GTP + L-Glutamate <=> Coenzyme F420 + GDP + Orthophosphate (R09400, EC 6.3.2.34). Catalysed by dehydro coenzyme F420 reductase / coenzyme F420-0:L-glutamate ligase / coenzyme F420-1:gamma-L-glutamate ligase: Franean1_5869.

Reaction sequence 2 (genes listed for only part of it)
1) 3-Phospho-D-glycerate => 3-Phosphonooxypyruvate. 3-Phospho-D-glycerate + NAD+ <=> 3-Phosphonooxypyruvate + NADH + H+ (R01513, EC 1.1.1.95). Catalysed by D-3-phosphoglycerate dehydrogenase / 2-oxoglutarate reductase: Franean1_1093.
2) 3-Phosphonooxypyruvate => O-Phospho-L-serine. O-Phospho-L-serine + 2-Oxoglutarate <=> 3-Phosphonooxypyruvate + L-Glutamate (R04173, EC 2.6.1.52). Catalysed by phosphoserine aminotransferase: Franean1_7228.
3) O-Phospho-L-serine => L-Serine. Reaction R00582. No gene is listed for this step.

Reaction sequence 3 (genes listed for only part of it)
1) D-Ribulose 5-phosphate + Formaldehyde => D-arabino-Hex-3-ulose 6-phosphate. Reaction R05338. No gene is listed for this step.
2) D-arabino-Hex-3-ulose 6-phosphate => D-Fructose 6-phosphate. Reaction R05339. No gene is listed for this step.
3) D-Fructose 6-phosphate => D-Fructose 1,6-bisphosphate. ATP + D-Fructose 6-phosphate <=> ADP + D-Fructose 1,6-bisphosphate (R00756, EC 2.7.1.11). Catalysed by 6-phosphofructokinase 1: Franean1_2426; ATP-dependent phosphofructokinase / diphosphate-dependent phosphofructokinase: Franean1_1832.
4) D-Fructose 1,6-bisphosphate <=> D-Glyceraldehyde 3-phosphate. D-Fructose 1,6-bisphosphate <=> Glycerone phosphate + D-Glyceraldehyde 3-phosphate (R01068, EC 4.1.2.13). Catalysed by fructose-bisphosphate aldolase, class II: Franean1_0217.

Further reactions
- Glycine => L-Serine. 5,10-Methylenetetrahydrofolate + Glycine + H2O <=> Tetrahydrofolate + L-Serine (R00945, EC 2.1.2.1). Catalysed by glycine hydroxymethyltransferase: Franean1_1013, Franean1_2509.
- 2-Phospho-D-glycerate <=> Phosphoenolpyruvate. 2-Phospho-D-glycerate <=> Phosphoenolpyruvate + H2O (R00658, EC 4.2.1.11). Catalysed by enolase 1/2/3: Franean1_0807.
- Phosphoenolpyruvate => Oxaloacetate. Orthophosphate + Oxaloacetate <=> H2O + Phosphoenolpyruvate + CO2 (R00345, EC 4.1.1.31). Catalysed by phosphoenolpyruvate carboxylase: Franean1_6583.
- Oxaloacetate => (S)-Malate. (S)-Malate + NAD+ <=> Oxaloacetate + NADH + H+ (R00342, EC 1.1.1.37). Catalysed by malate dehydrogenase: Franean1_5970.
- 5,10-Methylenetetrahydromethanopterin => 5-Methyl-5,6,7,8-tetrahydromethanopterin. 5,10-Methylenetetrahydromethanopterin + Reduced coenzyme F420 <=> 5-Methyl-5,6,7,8-tetrahydromethanopterin + Coenzyme F420 (R04464, EC 1.5.98.2). Catalysed by 5,10-methylenetetrahydromethanopterin reductase: Franean1_4778.
- Acetate <=> Acetyl phosphate. ATP + Acetate <=> ADP + Acetyl phosphate (R00315, EC 2.7.2.1). Catalysed by acetate kinase: Franean1_1197.
- Acetate <=> Acetyl-CoA. ATP + Acetate + CoA <=> AMP + Diphosphate + Acetyl-CoA (R00235, EC 6.2.1.1). Catalysed by acetyl-CoA synthetase: Franean1_1068, Franean1_3235.
- (2R)-O-Phospho-3-sulfolactate => (2R)-3-Sulfolactate. (2R)-O-Phospho-3-sulfolactate + H2O <=> (2R)-3-Sulfolactate + Orthophosphate (R05789, EC 3.1.3.71). Catalysed by 2-phosphosulfolactate phosphatase: Franean1_2076.
- (2R)-3-Sulfolactate => 3-Sulfopyruvate. (2R)-3-Sulfolactate + NAD+ <=> 3-Sulfopyruvate + NADH + H+ (R07136, EC 1.1.1.37). Catalysed by malate dehydrogenase: Franean1_5970.
- D-Fructose 1,6-bisphosphate => D-Fructose 6-phosphate. D-Fructose 1,6-bisphosphate + H2O <=> D-Fructose 6-phosphate + Orthophosphate (R00762, EC 3.1.3.11). Catalysed by fructose-1,6-bisphosphatase II: Franean1_0849.
- L-Serine => 5,10-Methylenetetrahydromethanopterin. L-Serine + 5,6,7,8-Tetrahydromethanopterin <=> 5,10-Methylenetetrahydromethanopterin + Glycine + H2O (R09099, EC 2.1.2.1). Catalysed by glycine hydroxymethyltransferase: Franean1_1013, Franean1_2509.
- 2-Phospho-D-glycerate <=> 3-Phospho-D-glycerate (R01518, EC 5.4.2.11). Catalysed by 2,3-bisphosphoglycerate-dependent phosphoglycerate mutase: Franean1_4520, Franean1_6148.
- Phosphoenolpyruvate => Enolpyruvoyl-2-diphospho-5'-guanosine. Phosphoenolpyruvate + GTP <=> Enolpyruvoyl-2-diphospho-5'-guanosine + Diphosphate (R12646, EC 2.7.7.105). Catalysed by 2-phospho-L-lactate/phosphoenolpyruvate guanylyltransferase: Franean1_1121.
- Enolpyruvoyl-2-diphospho-5'-guanosine + 7,8-Didemethyl-8-hydroxy-5-deazariboflavin => Dehydro coenzyme F420-0. Enolpyruvoyl-2-diphospho-5'-guanosine + 7,8-Didemethyl-8-hydroxy-5-deazariboflavin <=> GMP + Dehydro coenzyme F420-0 (R12648, EC 2.7.8.28). Catalysed by LPPG:FO 2-phospho-L-lactate transferase: Franean1_5868.
- Dehydro coenzyme F420-0 => Coenzyme F420-0. Coenzyme F420-0 + FMN <=> Dehydro coenzyme F420-0 + Reduced FMN (R12720, EC 1.3.8.17). Catalysed by dehydro coenzyme F420 reductase / coenzyme F420-0:L-glutamate ligase / coenzyme F420-1:gamma-L-glutamate ligase: Franean1_5869.
- Formate => CO2. Formate + NAD+ <=> H+ + CO2 + NADH (R00519, EC 1.17.1.9). Catalysed by formate dehydrogenase subunit gamma: Franean1_6516.
- Pyruvate => Phosphoenolpyruvate. ATP + Pyruvate + H2O <=> AMP + Phosphoenolpyruvate + Orthophosphate (R00199, EC 2.7.9.2). Catalysed by pyruvate, water dikinase: Franean1_6941.
- Formaldehyde => Formate. Formaldehyde + NAD+ + H2O <=> Formate + NADH + H+ (R00604, EC 1.2.1.46). Catalysed by glutathione-independent formaldehyde dehydrogenase: Franean1_1573.
- S-(Hydroxymethyl)glutathione => S-Formylglutathione. S-(Hydroxymethyl)glutathione + NAD+ <=> S-Formylglutathione + NADH + H+ (R06983, EC 1.1.1.284). Catalysed by S-(hydroxymethyl)glutathione dehydrogenase / alcohol dehydrogenase: Franean1_6841.

Compounds on the reference map, across all species
CO2; Pyruvate; Acetyl-CoA; Acetate; Oxaloacetate; Glycine; Glyoxylate; Formate; L-Serine; Formaldehyde; Phosphoenolpyruvate; L-Tyrosine; D-Fructose 6-phosphate; Tetrahydrofolate; Glycerone phosphate; D-Glyceraldehyde 3-phosphate; Methanol; 5,10-Methylenetetrahydrofolate; (S)-Malate; Hydroxypyruvate; Glycerone; 3-Phospho-D-glycerate; D-Ribulose 5-phosphate; Methylamine; Acetyl phosphate; D-Xylulose 5-phosphate; CO; D-Glycerate; 2-Oxoadipate; D-Fructose 1,6-bisphosphate; Tyramine; Dimethylamine; Trimethylamine; Sulfoacetaldehyde; 2-Phospho-D-glycerate; Methanofuran; Coenzyme F420; Formylmethanofuran; O-Phospho-L-serine; S-Formylglutathione; N-Methyl-L-glutamate; Reduced coenzyme F420; Trimethylamine N-oxide; 5,6,7,8-Tetrahydromethanopterin; 5-Formyl-5,6,7,8-tetrahydromethanopterin; Methane; 3-Phosphonooxypyruvate; Coenzyme M; 2-(Methylthio)ethanesulfonate; 5,10-Methenyltetrahydromethanopterin; L-Malyl-CoA; 5,10-Methylenetetrahydromethanopterin; 5-Methyl-5,6,7,8-tetrahydromethanopterin; Coenzyme B; 5-Amino-6-(1-D-ribitylamino)uracil; Coenzyme M 7-mercaptoheptanoylthreonine-phosphate heterodisulfide; 3-Sulfopyruvate; D-arabino-Hex-3-ulose 6-phosphate; (2R)-O-Phospho-3-sulfolactate; (2R)-3-Sulfolactate; S-(Hydroxymethyl)glutathione; (R)-(Homo)2-citrate; 2-Oxopimelate; 2-Oxosuberate; 7-Oxoheptanoic acid; 7-Mercaptoheptanoic acid; 7-Mercaptoheptanoylthreonine; (-)-threo-Iso(homo)2-citrate; (R)-(Homo)3-citrate; (-)-threo-Iso(homo)3-citrate; 5-Methyl-H4SPT; Tetrahydrosarcinapterin; Coenzyme F420-3; Coenzyme F420-1; Coenzyme F420-0; 7,8-Didemethyl-8-hydroxy-5-deazariboflavin; (2S)-Lactyl-2-diphospho-5'-guanosine; (2S)-2-Phospholactate; cis-(Homo)2-aconitate; cis-(Homo)3-aconitate; gamma-Glutamyltyramine; (5-Formylfuran-3-yl)methyl phosphate; [5-(Aminomethyl)furan-3-yl]methyl phosphate; [5-(Aminomethyl)furan-3-yl]methyl diphosphate; (4-{4-[2-(gamma-L-Glutamylamino)ethyl]phenoxymethyl}furan-2-yl)methanamine; 5-Amino-5-(4-hydroxybenzyl)-6-(D-ribitylimino)-5,6-dihydrouracil; Dehydro coenzyme F420-0; Enolpyruvoyl-2-diphospho-5'-guanosine

Name of this pathway: Methane metabolism - Parafrankia sp. EAN1pec
KEGG pathway fre00680
Class: Metabolism > Energy metabolism

Methane is metabolized principally by methanotrophs and methanogens in the global carbon cycle. Methanotrophs consume methane as the only source of carbon, while methanogens produce methane as a metabolic byproduct. Methylotrophs, which are microorganisms that can obtain energy for growth by oxidizing one-carbon compounds, such as methanol and methane, are situated between methanotrophs and methanogens. Methanogens can obtain energy for growth by converting a limited number of substrates to methane under anaerobic conditions. Three types of methanogenic pathways are known: CO2 to methane, methanol to methane, and acetate to methane. Methanogens use 2-mercaptoethanesulfonate (CoM; coenzyme M) as the terminal methyl carrier in methanogenesis and have four enzymes for CoM biosynthesis. Coenzyme B-Coenzyme M heterodisulfide reductase (Hdr), requiring for the final reaction steps of methanogenic pathway, is divided into two types: cytoplasmic HdrABC in most methanogens and membrane-bound HdrED in Methanosarcina species. In methanotrophs and methyltrophs methane is oxidized to form formaldehyde, which is at the diverging point for further oxidation to CO2 for energy source and assimilation for biosynthesis. There are three pathways that convert formaldehyde to C2 or C3 compounds: serine pathway, ribulose monophosphate pathway, and xylulose monophosphate pathway. The first two pathways are found in prokaryotes and the third is found in yeast. As a special case of methylotrophs, various amines can be used as carbon sources in trimethylamine metabolism.

Related pathways
- Glycolysis / Gluconeogenesis; Pentose phosphate pathway; Glycine, serine and threonine metabolism; Lysine biosynthesis; Glyoxylate and dicarboxylate metabolism; Other carbon fixation pathways; Riboflavin metabolism; Folate biosynthesis; Nitrogen metabolism; Sulfur metabolism
